Gemmobacter-aquarius (paromita98/RECONSTRUCTION-OF-GENOME-SCALE-METABOLIC-MODEL): adenosylcobinamide-GDP biosynthesis from cobyrinate a,c-diamide
Organism: Paragemmobacter aquarius
8 reactions and 4 genes.

reaction | equation | compartment | EC | gene rule | PMID
rxn03535_c0: ATP:cob(I)yrinic acid-a,c-diamide Cobeta-adenosyltransferase | ATP + Cob(I)yrinate diamide ⇌ Triphosphate + Adenosyl cobyrinate diamide | cytosol | 2.5.1.17 | - | -
rxn05029_c0: ATP:cobinamide Cobeta-adenosyltransferase | ATP + Cobinamide ⇌ Triphosphate + Adenosyl cobinamide | cytosol | 2.5.1.17 | - | -
rxn08194_c0: ATP:cob(I)alamin Co-beta-adenosyltransferase | ATP + Cbl ⇌ Triphosphate + Calomide | cytosol | 2.5.1.17 | - | -
rxn03540_c0: adenosylcobyric acid synthase (glutamine-hydrolysing) | 4 H2O + 4 ATP + 4 L-Glutamine + Adenosyl cobyrinate diamide → 4 Phosphate + 4 H+ + 4 ADP + 4 L-Glutamate + Adenosylcobyric acid | cytosol | 6.3.5.10 | NZ_CP028918_1_1058789_1057359 or NZ_CP028920_1_15758_17203 or NZ_CP028920_1_176098_177309 | -
rxn04384_c0: adenosylcobyric acid:(R)-1-aminopropan-2-yl phosphate ligase | ATP + Adenosylcobyric acid + (R)-1-Aminopropan-2-yl phosphate → Phosphate + H+ + ADP + Adenosyl cobinamide phosphate | cytosol | 6.3.1.10 | NZ_CP028918_1_2943538_2944395 | -
rxn03537_c0: Adenosyl cobinamide phosphate guanyltransferase | GTP + Adenosyl cobinamide phosphate ⇌ PPi + Adenosylcobinamide-GDP | cytosol | 2.7.7.62 | - | -
rxn05054_c0: adenosylcobyric acid:(R)-1-aminopropan-2-ol ligase (ADP-forming) | ATP + Adenosylcobyric acid + 1-Aminopropan-2-ol → Phosphate + H+ + ADP + Adenosyl cobinamide | cytosol | 6.3.1.10 | NZ_CP028918_1_2943538_2944395 | -
rxn10091_c0: cob(I)alamin adenosyltransferase | H2O + ATP + Cbl → PPi + Phosphate + H+ + Calomide | cytosol | 2.5.1.17 | - | -

Genes: NZ_CP028918_1_1058789_1057359, NZ_CP028920_1_15758_17203, NZ_CP028920_1_176098_177309, NZ_CP028918_1_2943538_2944395